Fatty acid degradation - Corynebacterium pelargi
KEGG pathway cpeg00071
Organism: Corynebacterium pelargi (Prokaryotes > Bacteria > Actinomycetota > Corynebacterium)
Derived from the reference map by orthology, which does not show that the pathway is active here.
Class: Metabolism > Lipid metabolism

Reactions
  3-Oxohexanoyl-CoA <=> Butanoyl-CoA + Acetyl-CoA. Acetyl-CoA + Butanoyl-CoA <=> CoA + 3-Oxohexanoyl-CoA (R01177, EC 2.3.1.9). Catalysed by acetyl-CoA C-acetyltransferase: pcaF (CPELA_03390).
  Acetoacetyl-CoA <=> Acetyl-CoA. 2 Acetyl-CoA <=> CoA + Acetoacetyl-CoA (R00238, EC 2.3.1.9). Catalysed by acetyl-CoA C-acetyltransferase: pcaF.
  Hexadecanoic acid <=> Palmitoyl-CoA. ATP + Hexadecanoic acid + CoA <=> AMP + Palmitoyl-CoA + Diphosphate (R01280, EC 6.2.1.3). Catalysed by long-chain-fatty-acid---CoA ligase: CPELA_03055, fadD (CPELA_09990).

Modules complete in this genome
  beta-Oxidation, acyl-CoA synthesis (M00086)
